amino acid metabolism > synthesis > branched chain group > common
Eucalyptus grandis, MapMan bin assignment (MapMan 3, Phytozome 201)

Identifier: 13.1.4.1
Parent bin: amino acid metabolism > synthesis > branched chain group
Child terms with annotated genes: amino acid metabolism > synthesis > branched chain group > common > acetolactate synthase (2); amino acid metabolism > synthesis > branched chain group > common > branched-chain amino acid aminotransferase (4)

Genes assigned to this bin (4):
LOC104424989 LOC104434221 EUGRSUZ_B00109 XM_030636649.1

Further genes annotated to more specific terms (6):
- LOC104418416 (branched-chain amino acid aminotransferase 2, chloroplastic)
- XM_030646022.1
- EUGRSUZ_G01131
- LOC104457191 (acetolactate synthase small subunit 1, chloroplastic)
- LOC104419810 (branched-chain-amino-acid aminotransferase 6)
- LOC104428082 (acetolactate synthase small subunit 2, chloroplastic)
